L-alanine degradation via dehydrogenase pathway in Planococcus massiliensis

Class: Amino-acid degradation. Proteins placed by automatic annotation (unreviewed entries).

Sub-pathway: NH(3) and pyruvate from L-alanine
Step 1 of 1: alanine dehydrogenase (EC 1.4.1.1). Genes: ald_2 (BN1080_02673, A0A098EMZ8), ald_1 (BN1080_02186, A0A098EN72)
  L-alanine + NAD(+) + H2O = pyruvate + NH4(+) + NADH + H(+) [RHEA:18405]
